Organism: Flammeovirga agarivorans. Proteins placed by automatic annotation (unreviewed entries).

Member: UDP-3-O-(3-hydroxymyristoyl)glucosamine N-acyltransferase (EC 2.3.1.191). Genes: lpxD (HGP29_25195, A0A7X8SQJ6)
  a UDP-3-O-[(3R)-3-hydroxyacyl]-alpha-D-glucosamine + a (3R)-hydroxyacyl-[ACP] = a UDP-2-N,3-O-bis[(3R)-3-hydroxyacyl]-alpha-D-glucosamine + holo-[ACP] + H(+) [RHEA:53836]

Pathway: LPS lipid A biosynthesis (bacterial outer membrane biogenesis) in Flammeovirga agarivorans.
